Methylglyoxal Metabolism in Nocardia niigatensis NBRC 100131
Subsystem of EMBL GEMs Nocardia niigatensis NBRC 100131, a genome-scale metabolic model of Nocardia niigatensis NBRC 100131. It holds 4 reactions and 7 genes.
The model file names no subsystems; reactions are grouped by the subsystem or pathway that their identifiers have in BiGG, VMH, KEGG or MetaCyc, so a group may be only a fragment of its pathway.

1. Methylglyoxal synthase, EC 4.2.3.3
   Dihydroxyacetone phosphate => Methylglyoxal + Phosphate  (cytosol)
   Genes: WP_040860198.1 (can also be spontaneous)

2. Aldose reductase (methylglyoxal), EC 1.1.1.-
   H+ + Methylglyoxal + NADPH => Acetol + NADP+  (cytosol)
   Genes: WP_040859397.1 or WP_040861990.1 or WP_040862044.1

3. Lactoylglutathione lyase, EC 4.4.1.5
   Reduced glutathione + Methylglyoxal => (R)-S-Lactoylglutathione  (cytosol)
   Genes: WP_040858144.1

4. Hydroxyacylglutathione hydrolase, EC 3.1.2.6
   H2O + (R)-S-Lactoylglutathione => Reduced glutathione + H+ + D-Lactate  (cytosol)
   Genes: WP_040863346.1 or WP_040863572.1